Organism: Vibrio sinensis. Proteins placed by automatic annotation (unreviewed entries).

Sub-pathway: L-lactaldehyde and glycerone phosphate from L-fucose
Step 1 of 3: L-fucose isomerase (EC 5.3.1.25). Genes: fucI (DZ860_02880, A0A3A6QYP8)
  L-fucose = L-fuculose [RHEA:17233]
Step 3 of 3: L-fuculose-phosphate aldolase (EC 4.1.2.17). Genes: fucA (DZ860_02865, A0A3A6QTD3)
  L-fuculose 1-phosphate = (S)-lactaldehyde + dihydroxyacetone phosphate [RHEA:12933]

Pathway: L-fucose degradation (carbohydrate degradation) in Vibrio sinensis.
